One subsystem of AGORA2 Pseudomonas alcaliphila 34, a genome-scale metabolic model of Pseudomonas alcaliphila 34, version 2.01: 17 reactions and 20 genes.
Reactions are grouped by the subsystem they have in other AGORA2 strains.

1. Sedoheptulose 1,7-bisphosphate D-glyceraldehyde-3-phosphate-lyase, EC 4.1.2.13
   Sedoheptulose 1,7-bisphosphate <-> Dihydroxyacetone phosphate + D-Erythrose 4-phosphate  (cytoplasm)
   Genes: g.25866.CDS.3800

2. Transaldolase, EC 2.2.1.2
   Glyceraldehyde 3-phosphate + Sedoheptulose 7-phosphate <-> D-Erythrose 4-phosphate + D-Fructose 6-phosphate  (cytoplasm)
   Genes: 1248438.3.4853_41.peg

3. Transketolase, EC 2.2.1.1
   D-Erythrose 4-phosphate + D-xylulose 5-phosphate(2-) <-> D-Fructose 6-phosphate + Glyceraldehyde 3-phosphate  (cytoplasm)
   Genes: 1248438.3.3029_43.peg or 1248438.3.3030_44.peg or 1248438.3.3968_42.peg

4. 2-dehydro-3-deoxy-D-gluconate-6-phosphate, EC 4.1.2.14
   2-Dehydro-3-deoxy-D-gluconate 6-phosphate <-> Glyceraldehyde 3-phosphate + Pyruvate  (cytoplasm)
   Genes: 1248438.3.126_1.peg

5. Transketolase, EC 2.2.1.1
   alpha-D-Ribose 5-phosphate + D-xylulose 5-phosphate(2-) <-> Glyceraldehyde 3-phosphate + Sedoheptulose 7-phosphate  (cytoplasm)
   Genes: 1248438.3.3029_43.peg or 1248438.3.3030_44.peg or 1248438.3.3968_42.peg

6. D-Glucono-1,5-lactone lactonohydrolase, EC 3.1.1.17
   Gluconolactone + Water <-> D-gluconate + proton  (cytoplasm)
   Genes: 1248438.3.peg.287 or 1248438.3.peg.725

7. Gluconate dehydratase, EC 4.2.1.39
   D-gluconate -> 2-Dehydro-3-deoxy-D-gluconate + Water  (cytoplasm)
   Genes: g.25866.CDS.3301

8. gluconokinase, EC 2.7.1.12
   ATP + D-gluconate -> 6-Phospho-D-gluconate + ADP + proton  (cytoplasm)
   Genes: g.25866.CDS.2450 or g.25866.CDS.2450

9. 6-phosphogluconate dehydratase, EC 4.2.1.12
   6-Phospho-D-gluconate -> 2-Dehydro-3-deoxy-D-gluconate 6-phosphate + Water  (cytoplasm)
   Genes: 1248438.3.3384_2.peg

10. beta-D-Glucose-6-phosphateNADP+ 1-oxoreductase, EC 1.1.1.49
   beta-D-glucose 6-phosphate + Nicotinamide adenine dinucleotide phosphate <-> 6-phospho-D-glucono-1,5-lactone + proton + Nicotinamide adenine dinucleotide phosphate - reduced  (cytoplasm)
   Genes: 1248438.3.128_46.peg or 1248438.3.1514_46.peg

11. Glucose 6-Phosphate Dehydrogenase, EC 1.1.1.363, 1.1.1.49
   D-Glucose 6-phosphate + Nicotinamide adenine dinucleotide phosphate <-> 6-phospho-D-glucono-1,5-lactone + proton + Nicotinamide adenine dinucleotide phosphate - reduced  (cytoplasm)
   Genes: 1248438.3.128_46.peg or 1248438.3.1514_46.peg

12. 6-Phosphogluconolactonase, EC 3.1.1.31
   6-phospho-D-glucono-1,5-lactone + Water -> 6-Phospho-D-gluconate + proton  (cytoplasm)
   Genes: 1248438.3.127_31.peg

13. Phosphoribosylpyrophosphate Synthetase, EC 2.7.6.1
   ATP + alpha-D-Ribose 5-phosphate <-> AMP + proton + 5-Phospho-alpha-D-ribose 1-diphosphate  (cytoplasm)
   Genes: g.25866.CDS.3528

14. Ribose-5-Phosphate Isomerase, EC 5.3.1.6
   alpha-D-Ribose 5-phosphate <-> D-ribulose 5-phosphate(2-)  (cytoplasm)
   Genes: 1248438.3.1249_39.peg

15. Ribulose 5-Phosphate 3-Epimerase, EC 5.1.3.1
   D-ribulose 5-phosphate(2-) <-> D-xylulose 5-phosphate(2-)  (cytoplasm)
   Genes: g.25866.CDS.24 or g.25866.CDS.1790

16. D-Xylulose 5-phosphate D-glyceraldehyde-3-phosphate-lyase, EC 4.1.2.22
   hydrogenphosphate + D-xylulose 5-phosphate(2-) -> Acetyl phosphate + Glyceraldehyde 3-phosphate + Water  (cytoplasm)
   Genes: g.25866.CDS.3960

17. Xylulokinase, EC 2.7.1.17
   ATP + D-xylulose -> ADP + proton + D-xylulose 5-phosphate(2-)  (cytoplasm)
   Genes: g.25866.CDS.1247

Genes: 1248438.3.126_1.peg, 1248438.3.3384_2.peg, g.25866.CDS.3800, 1248438.3.peg.287, 1248438.3.peg.725, 1248438.3.128_46.peg, 1248438.3.1514_46.peg, g.25866.CDS.3301, g.25866.CDS.2450, 1248438.3.127_31.peg, g.25866.CDS.3528, g.25866.CDS.24, g.25866.CDS.1790, 1248438.3.1249_39.peg, 1248438.3.4853_41.peg, 1248438.3.3029_43.peg, 1248438.3.3030_44.peg, 1248438.3.3968_42.peg, g.25866.CDS.3960, g.25866.CDS.1247

Subsystem: Pentose phosphate pathway